A KEGG organism pathway
Organism: Klebsiella pneumoniae subsp. pneumoniae KPNIH30 (Prokaryotes > Bacteria > Enterobacteria > Klebsiella)
Derived from the reference map by orthology, which does not show that the pathway is active here.

Genes
KPNIH30_00710: UDP-phosphate N-acetylglucosaminyl 1-phosphate transferase [K02851; EC 2.7.8.33, 2.7.8.35]

The pathway described above: O-Antigen repeat unit biosynthesis - Klebsiella pneumoniae subsp. pneumoniae KPNIH30
KEGG pathway kpw00542
Class: Metabolism > Glycan biosynthesis and metabolism

O-antigen is a repetitive glycan polymer synthesized as the most variable part in the lipopolysaccharide (LPS) biosynthesis (map00541). Structural diversity of O-antigen repeat units results from genetic diversity as summarized here for completely sequenced Escherichia coli genomes, many of which are for pathogenic strains.
